Na+-translocating Fd:NADH oxidoreductase in Marinimicrobium C6131

Genome GCF_026153455.1 (Gammaproteobacteria); 6 of 6 orthologous groups present.

- RnfA, Na+-translocating ferredoxin:NAD+ oxidoreductase RNF, RnfA subunit (COG4657; EC 7.2.1.2): OOT55_RS01470 (WP_024459490.1, 191 aa)
- RnfB, Na+-translocating ferredoxin:NAD+ oxidoreductase RNF, RnfB subunit (COG2878; EC 7.2.1.2): OOT55_RS01465 (WP_265367394.1, 206 aa)
- RnfC, Na+-translocating ferredoxin:NAD+ oxidoreductase  RNF, RnfC subunit (COG4656; EC 7.2.1.2): OOT55_RS01460 (WP_265367393.1, 766 aa)
- RnfD, Na+-translocating ferredoxin:NAD+ oxidoreductase  RNF, RnfD subunit (COG4658; EC 7.2.1.2): OOT55_RS01455 (WP_265367392.1, 350 aa)
- RnfE, Na+-translocating ferredoxin:NAD+ oxidoreductase  RNF, RnfE subunit (COG4660; EC 7.2.1.2): OOT55_RS01445 (WP_265367390.1, 238 aa)
- RnfG, Na+-translocating ferredoxin:NAD+ oxidoreductase RNF, RnfG subunit (COG4659; EC 7.2.1.2): OOT55_RS01450 (WP_265367391.1, 223 aa)
